Pyruvate metabolism - Vairimorpha ceranae
KEGG pathway nce00620
Organism: Vairimorpha ceranae (Eukaryotes > Fungi > Fungi incertae sedis > Microsporidia)
Derived from the reference map by orthology, which does not show that the pathway is active here.
Class: Metabolism > Carbohydrate metabolism

Reactions:
- Pyruvate + Thiamin diphosphate => 2-(alpha-Hydroxyethyl)thiamine diphosphate. Pyruvate + Thiamin diphosphate <=> 2-(alpha-Hydroxyethyl)thiamine diphosphate + CO2 (R00014, EC 1.2.4.1). Catalysed by pyruvate dehydrogenase E1 component subunit alpha: NCER_100821; pyruvate dehydrogenase E1 component subunit beta: NCER_101862.
- 2-(alpha-Hydroxyethyl)thiamine diphosphate + Enzyme N6-(lipoyl)lysine <=> [Dihydrolipoyllysine-residue acetyltransferase] S-acetyldihydrolipoyllysine + Thiamin diphosphate (R03270, EC 1.2.4.1). Catalysed by pyruvate dehydrogenase E1 component subunit alpha: NCER_100821; pyruvate dehydrogenase E1 component subunit beta: NCER_101862.
- Phosphoenolpyruvate => Pyruvate. ATP + Pyruvate <=> ADP + Phosphoenolpyruvate (R00200, EC 2.7.1.40). Catalysed by pyruvate kinase: NCER_100383.
- Acetate <=> Acetyl adenylate. ATP + Acetate <=> Diphosphate + Acetyl adenylate (R00316, EC 6.2.1.1). Catalysed by acetyl-CoA synthetase: NCER_101037, NCER_101275.
- Acetyl adenylate <=> Acetyl-CoA. Acetyl adenylate + CoA <=> AMP + Acetyl-CoA (R00236, EC 6.2.1.1). Catalysed by acetyl-CoA synthetase: NCER_101037, NCER_101275.
- Phosphoenolpyruvate => Pyruvate. Nucleoside triphosphate + Pyruvate <=> NDP + Phosphoenolpyruvate (R02320, EC 2.7.1.40). Catalysed by pyruvate kinase: NCER_100383.
- (R)-S-Lactoylglutathione => (R)-Lactate. (R)-S-Lactoylglutathione + H2O <=> Glutathione + (R)-Lactate (R01736, EC 3.1.2.6). Catalysed by hydroxyacylglutathione hydrolase: NCER_101920.
